Complex: Predicted complex LATS1-LATS2-MYBPC1-MYOM1 and others
Organism: Homo sapiens
Complex Portal accession: CPX-18470

Components:
LATS1 (Serine/threonine-protein kinase LATS1, UniProt O95835)
MYOM1 (Myomesin-1, UniProt P52179)
MYBPC1 (Myosin-binding protein C, slow-type, UniProt Q00872)
TTN (Titin, UniProt Q8WZ42)
MYOZ1 (Myozenin-1, UniProt Q9NP98)
LATS2 (Serine/threonine-protein kinase LATS2, UniProt Q9NRM7)

hu.MAP: huMAP3_03011.1
Evidence: machine learning method evidence used in automatic assertion (ECO:0008004)